L-threonine biosynthesis in Saliniradius amylolyticus

Class: Amino-acid biosynthesis. Proteins placed by automatic annotation (unreviewed entries).

Sub-pathway: L-threonine from L-aspartate
Step 1 of 5: aspartate kinase (EC 2.7.2.4). Genes: lysC (HMF8227_02649, A0A2S2E623)
  L-aspartate + ATP = 4-phospho-L-aspartate + ADP [RHEA:23776]
Step 1 of 5: aspartate kinase (EC 2.7.2.4); homoserine dehydrogenase (EC 1.1.1.3). Genes: thrA (HMF8227_02436, A0A2S2E5E9)
  L-aspartate + ATP = 4-phospho-L-aspartate + ADP [RHEA:23776]
  L-homoserine + NAD(+) = L-aspartate 4-semialdehyde + NADH + H(+) [RHEA:15757]
  L-homoserine + NADP(+) = L-aspartate 4-semialdehyde + NADPH + H(+) [RHEA:15761]
Step 2 of 5: aspartate-semialdehyde dehydrogenase (EC 1.2.1.11). Genes: asd (HMF8227_01954, A0A2S2E455)
  L-aspartate 4-semialdehyde + phosphate + NADP(+) = 4-phospho-L-aspartate + NADPH + H(+) [RHEA:24284]
Step 4 of 5: homoserine kinase (EC 2.7.1.39). Genes: thrB (HMF8227_02435, A0A2S2E7F2)
  L-homoserine + ATP = O-phospho-L-homoserine + ADP + H(+) [RHEA:13985]
Step 5 of 5: threonine synthase (EC 4.2.3.1). Genes: thrC (HMF8227_02434, A0A2S2E5F4)
  O-phospho-L-homoserine + H2O = L-threonine + phosphate [RHEA:10840]
